Cobalamine/B12 biosynthesis in Rhodobaca barguzinensis alga05

Genome GCF_001870665.2 (Alphaproteobacteria); 20 of 24 orthologous groups present.

- CysG, Uroporphyrinogen-III C-methyltransferase (COG0007; EC 2.1.1.107): BG454_RS13220 (WP_071481150.1, 459 aa), BG454_RS16685 (WP_071481688.1, 241 aa)
  uroporphyrinogen III + 2 S-adenosyl-L-methionine = precorrin-2 + 2 S-adenosyl-L-homocysteine + H(+)
- CobF, Precorrin-2 methylase (COG2243; EC 2.1.1.130): BG454_RS16680 (WP_071481687.1, 250 aa), BG454_RS16720 (WP_071481694.1, 241 aa)
  precorrin-2 + S-adenosyl-L-methionine = precorrin-3A + S-adenosyl-L-homocysteine + H(+)
- CobJ, Precorrin-3B methylase (COG1010; EC 2.1.1.131): BG454_RS16715 (WP_071481693.1, 248 aa)
  precorrin-3B + S-adenosyl-L-methionine = precorrin-4 + S-adenosyl-L-homocysteine + 3 H(+)
- CobM, Precorrin-4 methylase (COG2875; EC 2.1.1.133;EC 2.1.1.271): BG454_RS16695 (WP_071481690.1, 261 aa)
  precorrin-4 + S-adenosyl-L-methionine = precorrin-5 + S-adenosyl-L-homocysteine; Co-precorrin-4 + S-adenosyl-L-methionine = Co-precorrin-5A + S-adenosyl-L-homocysteine + H(+)
- CobK, Precorrin-6x reductase (COG2099; EC 1.3.1.54): BG454_RS16710 (WP_084635020.1, 243 aa)
  precorrin-6B + NADP(+) = precorrin-6A + NADPH + 2 H(+)
- CobL, Precorrin-6B methylase 1 (COG2241; EC 2.1.1.132): BG454_RS16705 (WP_071481692.1, 399 aa)
  precorrin-6B + 2 S-adenosyl-L-methionine = precorrin-8X + 2 S-adenosyl-L-homocysteine + CO2 + 3 H(+)
- CobL, Precorrin-6B methylase 2 (COG2242; EC 2.1.1.132): BG454_RS16705 (WP_071481692.1, 399 aa)
  precorrin-6B + 2 S-adenosyl-L-methionine = precorrin-8X + 2 S-adenosyl-L-homocysteine + CO2 + 3 H(+)
- CobH, Precorrin-8X methylmutase CbiC/CobH (COG2082; EC 5.4.99.61): BG454_RS16725 (WP_071481695.1, 209 aa)
  precorrin-8X + 3 H(+) = hydrogenobyrinate
- CobB, Cobyrinic acid a,c-diamide synthase (COG1797; EC 6.3.5.9;EC6.3.5.11): BG454_RS16690 (WP_071481689.1, 435 aa)
  hydrogenobyrinate + 2 L-glutamine + 2 ATP + 2 H2O = hydrogenobyrinate a,c-diamide + 2 L-glutamate + 2 ADP + 2 phosphate + 2 H(+); cob(II)yrinate + 2 L-glutamine + 2 ATP + 2 H2O = cob(II)yrinate a,c diamide + 2 L-glutamate + 2 ADP + 2 phosphate + 2 H(+)
- CobN, Cobalamin biosynthesis protein CobN, Mg-chelatase (COG1429; EC 6.6.1.2): BG454_RS02905 (WP_071479765.1, 1185 aa), BG454_RS16735 (WP_071481697.1, 1074 aa)
  hydrogenobyrinate a,c-diamide + Co(2+) + ATP + H2O = cob(II)yrinate a,c diamide + ADP + phosphate + 5 H(+)
- CobT2, Cobalamin biosynthesis cobaltochelatase CobT subunit (COG4547; EC 6.6.1.2): BG454_RS15540 (WP_071482283.1, 622 aa)
  hydrogenobyrinate a,c-diamide + Co(2+) + ATP + H2O = cob(II)yrinate a,c diamide + ADP + phosphate + 5 H(+)
- BtuR, ATP:corrinoid adenosyltransferase (COG2109; EC 2.5.1.17): BG454_RS02775 (WP_071481904.1, 204 aa)
  (1) 2 cob(II)alamin + reduced [electron-transfer flavoprotein] + 2 ATP = 2 adenosylcob(III)alamin + 2 triphosphate + oxidized [electron-transfer flavoprotein] + 3 H(+). (2) 2 cob(II)yrinate a,c diamide + reduced [electron-transfer flavoprotein] + 2 ATP = 2 adenosylcob(III)yrinate a,c-diamide + 2 triphosphate + oxidized [electron-transfer flavoprotein] + 3 H(+)
- PduO, Cob(II)alamin adenosyltransferase (COG2096; EC 2.5.1.17): BG454_RS08290 (WP_071480373.1, 190 aa)
  (1) 2 cob(II)alamin + reduced [electron-transfer flavoprotein] + 2 ATP = 2 adenosylcob(III)alamin + 2 triphosphate + oxidized [electron-transfer flavoprotein] + 3 H(+). (2) 2 cob(II)yrinate a,c diamide + reduced [electron-transfer flavoprotein] + 2 ATP = 2 adenosylcob(III)yrinate a,c-diamide + 2 triphosphate + oxidized [electron-transfer flavoprotein] + 3 H(+)
- CobQ, Cobyric acid synthase (COG1492; EC 6.3.5.10): BG454_RS17120 (WP_100319208.1, 481 aa)
  adenosylcob(III)yrinate a,c-diamide + 4 L-glutamine + 4 ATP + 4 H2O = adenosylcob(III)yrate + 4 L-glutamate + 4 ADP + 4 phosphate + 4 H(+)
- CbiB, Cobalamin biosynthesis protein CobD/CbiB (COG1270; EC 6.3.1.10): BG454_RS17530 (WP_071481826.1, 312 aa)
  (1) (R)-1-aminopropan-2-yl phosphate + adenosylcob(III)yrate + ATP = adenosylcob(III)inamide phosphate + ADP + phosphate + H(+). (2) (R)-1-aminopropan-2-ol + adenosylcob(III)yrate + ATP = adenosylcob(III)inamide + ADP + phosphate + H(+)
- CobU, Adenosyl cobinamide kinase/adenosyl cobinamide phosphate guanylyltransferase (COG2087; EC 2.7.7.62;EC 2.7.1.156): BG454_RS17515 (WP_071481823.1, 168 aa)
  adenosylcob(III)inamide phosphate + GTP + H(+) = adenosylcob(III)inamide-GDP + diphosphate; (1) adenosylcob(III)inamide + GTP = adenosylcob(III)inamide phosphate + GDP + H(+). (2) adenosylcob(III)inamide + ATP = adenosylcob(III)inamide phosphate + ADP + H(+)
- CobS, Cobalamin synthase CobS (adenosylcobinamide-GDP ribazoletransferase) (COG0368; EC 2.7.8.26): BG454_RS17505 (WP_071481821.1, 256 aa)
  (1) alpha-ribazole + adenosylcob(III)inamide-GDP = adenosylcob(III)alamin + GMP + H(+). (2) alpha-ribazole 5'-phosphate + adenosylcob(III)inamide-GDP = adenosylcob(III)alamin 5'-phosphate + GMP + H(+)
- CbiG, Cobalt-precorrin 5A hydrolase (COG2073; EC 3.7.1.12): BG454_RS16700 (WP_071481691.1, 120 aa)
  Co-precorrin-5A + H2O = Co-precorrin-5B + acetaldehyde + H(+)
- CobT, NaMN:DMB phosphoribosyltransferase (COG2038; EC 2.4.2.21): BG454_RS17510 (WP_071481822.1, 335 aa)
  5,6-dimethylbenzimidazole + nicotinate beta-D-ribonucleotide = alpha-ribazole 5'-phosphate + nicotinate + H(+)
- CbiZ, Adenosylcobinamide hydrolase (COG1865; EC 3.5.1.90): BG454_RS07105 (WP_071480179.1, 232 aa)
  adenosylcob(III)inamide + H2O = (R)-1-aminopropan-2-ol + adenosylcob(III)yrate
Not found in this genome: CobY (COG2266), CbiK (COG4822), SirB (COG2138), CbiD (COG1903)
